Organism: Pseudonocardia sediminis. Proteins placed by automatic annotation (unreviewed entries).

Sub-pathway: UDP from UMP (UMPK route)
Step 1 of 1: UMP kinase (EC 2.7.4.22). Genes: pyrH (EV383_3301, A0A4Q7UWZ6)
  UMP + ATP = UDP + ADP [RHEA:24400]

Sub-pathway: CTP from UDP
Step 2 of 2: CTP synthase (glutamine hydrolyzing) (EC 6.3.4.2). Genes: pyrG (EV383_2396, A0A4Q7UUT5)
  UTP + L-glutamine + ATP + H2O = CTP + L-glutamate + ADP + phosphate + 2 H(+) [RHEA:26426]
  UTP + NH4(+) + ATP = CTP + ADP + phosphate + 2 H(+) [RHEA:16597]
  L-glutamine + H2O = L-glutamate + NH4(+) [RHEA:15889]

Pathway: CTP biosynthesis via de novo pathway (pyrimidine metabolism) in Pseudonocardia sediminis.
